Pathway: Sulfur relay system - Solitalea lacus
KEGG pathway slas04122
Organism: Solitalea lacus (Prokaryotes > Bacteria > Bacteroidota > Solitalea)
Derived from the reference map by orthology, which does not show that the pathway is active here.
Class: Genetic Information Processing > Folding, sorting and degradation

[Interactions and regulation (reference wiring, genes placed by orthology)]
L2B55_07575 [iscS]/L2B55_12880 [iscS] activates L2B55_15835 [TST].
L2B55_07575 [iscS]/L2B55_12880 [iscS] activates L2B55_15225 [moeZR].

[Genes]
L2B55_07575: IscS subfamily cysteine desulfurase [K04487; EC 2.8.1.7]
L2B55_12880: cysteine desulfurase [K04487; EC 2.8.1.7]
L2B55_15835: sulfurtransferase [K01011; EC 2.8.1.1, 2.8.1.2]
mnmA (L2B55_08420): tRNA 2-thiouridine(34) synthase MnmA [K00566; EC 2.8.1.13]
L2B55_15225: HesA/MoeB/ThiF family protein [K21147; EC 2.7.7.80, 2.7.7.-, 2.8.1.11, 2.8.1.-]
thiS (L2B55_15260): sulfur carrier protein ThiS [K03154]
